Gut microbiome atlas model msp_0309: Pentose phosphate pathway
Organism: unclassified Blautia (metagenomic species pangenome msp_0309)
17 reactions.
The model file names no subsystems; reactions are grouped by the subsystem or pathway that their identifiers have in BiGG, VMH, KEGG or MetaCyc, so a group may be only a fragment of its pathway.

- ATP + D-Ribose => ADP + ribose-5-phosphate in the cytosol. ATP:D-ribose 5-phosphotransferase (EC 2.7.1.15), no gene assigned.
- ATP + ribose-5-phosphate => AMP + PRPP in the cytosol. ATP:D-ribose-5-phosphate pyrophosphotransferase (EC 2.7.6.1), no gene assigned.
- ribose-5-phosphate <=> D-Ribulose5-phosphate in the cytosol. D-Ribose-5-phosphate ketol-isomerase (EC 5.3.1.6), no gene assigned.
- D-Ribulose5-phosphate <=> D-Xylulose5-phosphate in the cytosol. D-Ribulose-5-phosphate 3-epimerase (EC 5.1.3.1), no gene assigned.
- Formaldehyde + D-Ribulose5-phosphate => D-arabino-6-Phospho-hex-3-ulose in the cytosol. D-arabino-3-Hexulose 6-phosphate formaldehyde-lyase (EC 4.1.2.-), no gene assigned.
- Ribose 1-phosphate <=> ribose-5-phosphate in the cytosol. D-Ribose 1,5-phosphomutase (EC 5.4.2.2, 5.4.2.7), no gene assigned.
- NAD + beta-D-Glucose <=> NADH + H+ + Gluconolactone in the cytosol. beta-D-Glucose:NAD+ 1-oxoreductase (EC 1.1.1.47), no gene assigned.
- NADP + beta-D-Glucose <=> NADPH + H+ + Gluconolactone in the cytosol. beta-D-Glucose:NADP+ 1-oxoreductase (EC 1.1.1.47), no gene assigned.
- ATP + 2-keto-3-deoxygluconate => ADP + 2-Keto-3-deoxy-6-phosphogluconate in the cytosol. ATP:2-dehydro-3-deoxy-D-gluconate 6-phosphotransferase (EC 2.7.1.45), no gene assigned.
- 2-Keto-3-deoxy-6-phosphogluconate <=> Pyruvate + Glyceraldehyde3-phosphate in the cytosol. 2-dehydro-3-deoxy-D-gluconate-6-phosphate (EC 4.1.2.14), no gene assigned.
- deoxyribose-5-phosphate <=> Acetaldehyde + Glyceraldehyde3-phosphate in the cytosol. 2-Deoxy-D-ribose-5-phosphate acetaldehyde-lyase (EC 4.1.2.4), no gene assigned.
- Glyceraldehyde3-phosphate + Sedoheptulose7-phosphate => ribose-5-phosphate + D-Xylulose5-phosphate in the cytosol. Sedoheptulose-7-phosphate:D-glyceraldehyde-3-phosphate (EC 2.2.1.1), no gene assigned.
- Glyceraldehyde3-phosphate + Sedoheptulose7-phosphate <=> D-fructose-6-phosphate + D-Erythrose4-phosphate in the cytosol. Sedoheptulose-7-phosphate:D-glyceraldehyde-3-phosphate (EC 2.2.1.2), no gene assigned.
- H2O + 6-phospho-D-glucono-1-5-lactone => H+ + 6-Phospho-D-gluconate in the cytosol. 6-Phospho-D-glucono-1,5-lactone lactonohydrolase (EC 3.1.1.31), no gene assigned.
- deoxyribose-1-phosphate <=> deoxyribose-5-phosphate in the cytosol. 2-Deoxy-D-ribose 1-phosphate 1,5-phosphomutase (EC 5.4.2.7), no gene assigned.
- ADP + deoxyribose-5-phosphate <=> ATP + Thyminose in the cytosol. Deoxyribokinase (EC 2.7.1.15), no gene assigned.
- ATP + Glycerate => ADP + 2-Phospho-D-glycerate in the cytosol. glycerate kinase (EC 2.7.1.31), no gene assigned.